Tetrahydrofolate biosynthesis in Helicobacter mustelae 12198

Class: Cofactor biosynthesis. Proteins placed by automatic annotation (unreviewed entries).

Other members. Genes: folC (HMU10020, D3UID6), HMU12820 (D3UJ61)
